# Chromatin organisation > post-translational histone modification > histone deacetylation > HD1 histone deacetylase family > class-I histone deacetylase activities > SNL-HDA19 histone deacetylase complex > deacetylase component HDA19

Organism: Selaginella moellendorffii
Source: MapMan bin assignment (PLAZA 5.0)

Genes assigned to this bin (2):
- SMO358G0151
- SMO367G1159

Identifier: 12.3.2.1.1.2.1
Parent bin: Chromatin organisation > post-translational histone modification > histone deacetylation > HD1 histone deacetylase family > class-I histone deacetylase activities > SNL-HDA19 histone deacetylase complex
